Ribosome biogenesis in eukaryotes - Mycobacterium shottsii
KEGG pathway msho03008
Organism: Mycobacterium shottsii (Prokaryotes > Bacteria > Actinomycetota > Mycobacterium)
The steps and any description are KEGG's general ones. This genome's genes are matched to them by orthology.
Class: Genetic Information Processing > Translation

Ribosomes are the cellular factories responsible for making proteins. In eukaryotes, ribosome biogenesis involves the production and correct assembly of four rRNAs and about 80 ribosomal proteins. It requires hundreds of factors not present in the mature particle. In the absence of these proteins, ribosome biogenesis is stalled and cell growth is terminated even under optimal growth conditions. The primary pre-rRNA transcript is assembled into the 90S pre-ribosome, which contains both 40S and 60S assembly factors. Within this complex, the pre-rRNA is cleaved. pre-60S ribosomes are subjected to several sequential processing steps in the nucleoplasm involving numerous assembly intermediates before it is exported to the cytoplasm and matured into the 60S ribosomal subunit. The pre-40S ribosome is matured to the small ribosomal subunit in the cytoplasm by cleavage.

Genes
* rnc (MSHO_54580): ribonuclease 3 [K03685; EC 3.1.26.3]
* orn (MSHO_61230): oligoribonuclease [K13288; EC 3.1.-.-]
